Organism: Sisymbrium irio
Source: PlantRegMap
Method: promoter scan with the factor's binding motif, no further support

Genes with the motif in their promoter (677):
676696838, 676697170, 676697572, 676697866, 676698136, 676698248, 676698788, 676698886, 676698940, 676699156, 676699214, 676699292, 676699310, 676699362, 676699528, 676699790, 676700236, 676700400, 676700572, 676700874, 676700888, 676700940, 676701100, 676701176, 676701244,
676701332, 676701348, 676701434, 676701556, 676701642, 676701658, 676701770, 676701946, 676702118, 676702190, 676702212, 676702650, 676702772, 676702930, 676702952, 676703010, 676703050, 676703088, 676703270, 676703374, 676703504, 676703568, 676703726, 676703818, 676704006,
676704052, 676704384, 676704390, 676704466, 676704596, 676704700, 676705170, 676705174, 676705288, 676705382, 676705630, 676705796, 676705892, 676705988, 676705992, 676706030, 676706200, 676706220, 676706234, 676706458, 676706468, 676706516, 676706738, 676706850, 676706916,
676706946, 676706988, 676707004, 676707006, 676707362, 676707798, 676707960, 676708214, 676708376, 676708488, 676709074, 676709184, 676709306, 676709314, 676709442, 676709448, 676709538, 676709766, 676709822, 676709870, 676710468, 676710520, 676710662, 676710818, 676710922,
676710940, 676711126, 676711250, 676711356, 676711512, 676711514, 676711530, 676711644, 676711904, 676712252, 676712374, 676712456, 676712656, 676712744, 676712770, 676713056, 676713144, 676713344, 676713366, 676713550, 676713744, 676713880, 676714336, 676715322, 676715370,
676715394, 676715830, 676716084, 676716164, 676716438, 676716442, 676716530, 676716592, 676716720, 676716772, 676716790, 676717030, 676717496, 676717520, 676718114, 676718122, 676718180, 676718206, 676718312, 676718510, 676718756, 676719206, 676719228, 676719564, 676719598,
676719600, 676719680, 676719850, 676719970, 676719974, 676719988, 676720012, 676720054, 676720404, 676720662, 676720706, 676720928, 676721276, 676721472, 676721490, 676721596, 676721810, 676721954, 676721994, 676722072, 676722324, 676722434, 676722688, 676722738, 676722820,
676722822, 676722830, 676722942, 676723380, 676723562, 676723636, 676723906, 676724088, 676724596, 676724748, 676724852, 676725090, 676725478, 676725734, 676725736, 676725814, 676725966, 676726304, 676726384, 676726476, 676726940, 676726942, 676727138, 676727460, 676727624,
676727778, 676728134, 676728164, 676728240, 676728446, 676728544, 676728708, 676728736, 676728842, 676728944, 676729048, 676729208, 676729334, 676729804, 676730236, 676730362, 676730758, 676730862, 676731172, 676731174, 676732182, 676732354, 676732392, 676732442, 676732578,
676732610, 676732640, 676732894, 676733028, 676733168, 676733298, 676733328, 676733678, 676733728, 676733756, 676733758, 676733864, 676734154, 676734184, 676734188, 676734194, 676734258, 676734312, 676734372, 676734374, 676734378, 676734638, 676735242, 676735252, 676735390,
676735446, 676735460, 676735556, 676735586, 676735960, 676736078, 676736118, 676736294, 676736650, 676736716, 676736718, 676736782, 676736826, 676736836, 676736840, 676736858, 676737276, 676737472, 676738244, 676738478, 676738510, 676738682, 676738684, 676738874, 676738886,
676739104, 676739236, 676739274, 676739560, 676739716, 676739890, 676739920, 676740138, 676741174, 676741358, 676741664, 676741784, 676741792, 676741870, 676741896, 676742000, 676742022, 676742028, 676742038, 676742040, 676742082, 676742128, 676742508, 676742838, 676742974,
676743360, 676743502, 676743812, 676743894, 676743964, 676744218, 676744232, 676744238, 676744426, 676744594, 676744792, 676744804, 676744828, 676744830, 676745048, 676745050, 676745080, 676745266, 676745400, 676745426, 676745536, 676745582, 676745658, 676745704, 676746178,
676746186, 676746294, 676746342, 676746366, 676746520, 676746810, 676746912, 676746924, 676747030, 676747108, 676747212, 676747282, 676747320, 676747630, 676747726, 676748448, 676748542, 676748574, 676748584, 676748652, 676748706, 676749010, 676749218, 676749362, 676749370,
676749372, 676749954, 676750160, 676750162, 676750184, 676750186, 676750296, 676750302, 676750478, 676750512, 676750564, 676750602, 676750764, 676750780, 676750798, 676751128, 676751142, 676751174, 676751744, 676751772, 676751868, 676751892, 676752016, 676752254, 676752570,
676752726, 676753428, 676753538, 676753670, 676754350, 676754364, 676754896, 676754996, 676755176, 676755482, 676755486, 676755518, 676755522, 676755720, 676755890, 676755984, 676756426, 676756802, 676757048, 676757120, 676757192, 676757306, 676757472, 676757602, 676757786,
676757832, 676757838, 676757910, 676757982, 676758160, 676758274, 676758582, 676758592, 676758758, 676758894, 676759218, 676759406, 676760126, 676760458, 676760640, 676760716, 676760940, 676761026, 676761352, 676761514, 676761578, 676761784, 676761806, 676761964, 676762126,
676762286, 676762664, 676762992, 676763096, 676763098, 676763364, 676763382, 676763402, 676763414, 676763440, 676763490, 676763622, 676763646, 676765424, 676765682, 676766118, 676766296, 676766510, 676766736, 676766790, 676766854, 676767068, 676767378, 676767386, 676767544,
676767682, 676767742, 676767850, 676767936, 676768112, 676768128, 676768410, 676768546, 676768728, 676768794, 676768956, 676769002, 676769218, 676769280, 676769284, 676769614, 676769720, 676769792, 676769860, 676769868, 676769884, 676769886, 676769922, 676769976, 676770058,
676770108, 676770170, 676770278, 676770442, 676770522, 676770710, 676770748, 676771096, 676771128, 676771220, 676771310, 676771438, 676771458, 676771528, 676771582, 676771598, 676771754, 676771816, 676771862, 676771954, 676771966, 676772144, 676772382, 676772458, 676772470,
676772598, 676772640, 676772642, 676772758, 676772926, 676773120, 676773338, 676773654, 676773900, 676773930, 676774006, 676774258, 676774858, 676775030, 676775040, 676775092, 676775192, 676775278, 676775568, 676775648, 676775752, 676775810, 676775966, 676776048, 676776082,
676776220, 676776342, 676776476, 676776478, 676776610, 676776636, 676776768, 676777048, 676777056, 676777066, 676777076, 676777080, 676777112, 676777262, 676777288, 676777290, 676777348, 676777370, 676777610, 676777618, 676777776, 676777814, 676778070, 676778192, 676778260,
676778356, 676778386, 676778454, 676778538, 676778596, 676778612, 676778638, 676778676, 676778798, 676778936, 676778984, 676778994, 676779028, 676779062, 676779108, 676779244, 676779284, 676779312, 676779434, 676779442, 676779508, 676779534, 676779550, 676779620, 676779624,
676779626, 676779642, 676779782, 676779838, 676779976, 676779978, 676780270, 676780558, 676781046, 676781216, 676781356, 676781960, 676782020, 676782330, 676782628, 676782768, 676782808, 676782834, 676782872, 676783054, 676783394, 676783450, 676783546, 676783654, 676783834,
676783836, 676783930, 676784056, 676784322, 676784402, 676784420, 676784560, 676784902, 676785196, 676785322, 676785462, 676785722, 676785982, 676786024, 676786054, 676786074, 676786466, 676786604, 676786822, 676786858, 676786934, 676787134, 676787152, 676787166, 676787236,
676787300, 676787334, 676787348, 676787530, 676787730, 676787734, 676787836, 676788294, 676788490, 676788744, 676788856, 676789456, 676789522, 676789802, 676790096, 676790138, 676790540, 676790596, 676790732, 676790774, 676790794, 676790918, 676791176, 676791252, 676791286,
676791460, 676791650, 676791712, 676791780, 676791880, 676792280, 676792342, 676792614, 676792834, 676792936, 676793146, 676793204, 676793736, 676793868, 676793900, 676794220, 676794310, 676794468, 676794470, 676794710, 676794712, 676794754, 676794758, 676794858, 676794892,
676794896, 676795044

Regulon: 676789072 targets
